One subsystem of EMBL GEMs Chryseobacterium koreense CCUG 49689, a genome-scale metabolic model of Chryseobacterium koreense CCUG 49689: 6 reactions and 6 genes.
The model file names no subsystems; reactions are grouped by the subsystem or pathway that their identifiers have in BiGG, VMH, KEGG or MetaCyc, so a group may be only a fragment of its pathway.

1. Nicotinate-mononucleotide adenylyltransferase, EC 6.3.5.1
   ATP + Deamino-NAD+ + L-Glutamine + H2O → AMP + L-Glutamate + H+ + NAD+ + Diphosphate  (cytosol)
   Genes: WP_048500175.1

2. Nicotinamide ribonucleotide phosphohydrolase, EC 3.1.3.5
   H2O + NMN → Phosphate + N Ribosylnicotinamide C11H15N2O5  (cytosol)
   Genes: WP_048498487.1 or WP_048498980.1 or WP_048500677.1

3. Purine nucleoside phosphorylase, EC 2.4.2.1
   Phosphate + N Ribosylnicotinamide C11H15N2O5 ⇌ H+ + Nicotinamide + Alpha-D-Ribose 1-phosphate  (cytosol)
   Genes: WP_048499432.1 or WP_048500595.1

4. Nucleotide phosphatase, EC 2.4.2.1
   H+ + Nicotinate + Alpha-D-Ribose 1-phosphate → Phosphate + Nicotinate D-ribonucleoside  (cytosol)
   Genes: WP_048500595.1

5. Nicotinate D-ribonucleotide synthase (ATP), EC 2.7.1.173
   ATP + Nicotinate D-ribonucleoside → ADP + H+ + Nicotinate D-ribonucleotide  (cytosol)
   Genes: WP_048498487.1 or WP_048498980.1

6. 5'-nucleotidase, EC 3.1.3.5
   H2O + Nicotinate D-ribonucleotide → Phosphate + Nicotinate D-ribonucleoside  (cytosol)
   Genes: WP_048498980.1 or WP_048500677.1

Genes: WP_048500175.1, WP_048498487.1, WP_048498980.1, WP_048500677.1, WP_048500595.1, WP_048499432.1

Subsystem: NAD Metabolism